Pathway: Thiamine metabolism - Halosimplex litoreum
KEGG pathway hlt00730
Organism: Halosimplex litoreum (Prokaryotes > Archaea > Methanobacteriota > Halosimplex)
Projected from a reference pathway through KEGG orthologs, so not all of it need apply to this organism.
Class: Metabolism > Metabolism of cofactors and vitamins

Thiamine biosynthesis, archaea, AIR (+ NAD+) => TMP/TPP (module M00896, complete in this genome)
(1) Glycine + NAD+ => ADP-5-ethyl-4-methylthiazole-2-carboxylate. NAD+ + Glycine + Hydrogen sulfide <=> Nicotinamide + ADP-5-ethyl-4-methylthiazole-2-carboxylate + 3 H2O (R12026, EC 2.4.2.59). Catalysed by sulfide-dependent adenosine diphosphate thiazole synthase: I7X12_05325.
(2) ADP-5-ethyl-4-methylthiazole-2-carboxylate => 2-(2-Carboxy-4-methylthiazol-5-yl)ethyl phosphate. Reaction R10711. No gene is listed for this step.
(3) New starting compound: Aminoimidazole ribotide => 4-Amino-2-methyl-5-(phosphooxymethyl)pyrimidine. Aminoimidazole ribotide + S-Adenosyl-L-methionine <=> 4-Amino-2-methyl-5-(phosphooxymethyl)pyrimidine + 5'-Deoxyadenosine + L-Methionine + Formate + CO (R03472, EC 4.1.99.17). Catalysed by phosphomethylpyrimidine synthase: thiC (I7X12_11975).
(4) 4-Amino-2-methyl-5-(phosphooxymethyl)pyrimidine => 4-Amino-5-hydroxymethyl-2-methylpyrimidine diphosphate. ATP + 4-Amino-2-methyl-5-(phosphooxymethyl)pyrimidine <=> ADP + 4-Amino-5-hydroxymethyl-2-methylpyrimidine diphosphate (R04509, EC 2.7.4.7). Catalysed by hydroxymethylpyrimidine kinase / phosphomethylpyrimidine kinase / thiamine-phosphate diphosphorylase: thiD (I7X12_02440).
(5) 4-Amino-5-hydroxymethyl-2-methylpyrimidine diphosphate + 2-(2-Carboxy-4-methylthiazol-5-yl)ethyl phosphate => Thiamin monophosphate. 4-Amino-5-hydroxymethyl-2-methylpyrimidine diphosphate + 2-(2-Carboxy-4-methylthiazol-5-yl)ethyl phosphate <=> Thiamin monophosphate + Diphosphate + CO2 (R10712, EC 2.5.1.3). Catalysed by thiamine-phosphate pyrophosphorylase: thiE (I7X12_13480); hydroxymethylpyrimidine kinase / phosphomethylpyrimidine kinase / thiamine-phosphate diphosphorylase: thiD.
(6) Thiamin monophosphate => Thiamin diphosphate. ATP + Thiamin monophosphate <=> ADP + Thiamin diphosphate (R00617, EC 2.7.4.16). Catalysed by thiamine-monophosphate kinase: thiL (I7X12_08005).

Thiamine salvage pathway, HMP/HET => TMP (module M00899, partly present)
(1) 5-(2-Hydroxyethyl)-4-methylthiazole => 4-Methyl-5-(2-phosphooxyethyl)thiazole. Reaction R04448. No gene is listed for this step.
(2) New starting compound: 4-Amino-5-hydroxymethyl-2-methylpyrimidine => 4-Amino-2-methyl-5-(phosphooxymethyl)pyrimidine. ATP + 4-Amino-5-hydroxymethyl-2-methylpyrimidine <=> ADP + 4-Amino-2-methyl-5-(phosphooxymethyl)pyrimidine (R03471, EC 2.7.1.49). Catalysed by hydroxymethylpyrimidine kinase / phosphomethylpyrimidine kinase / thiamine-phosphate diphosphorylase: thiD.
(3) 4-Amino-2-methyl-5-(phosphooxymethyl)pyrimidine => 4-Amino-5-hydroxymethyl-2-methylpyrimidine diphosphate. Reaction R04509 (thiD), as in step 4 of module M00896.
(4) 4-Amino-5-hydroxymethyl-2-methylpyrimidine diphosphate + 4-Methyl-5-(2-phosphooxyethyl)thiazole => Thiamin monophosphate. 4-Amino-5-hydroxymethyl-2-methylpyrimidine diphosphate + 4-Methyl-5-(2-phosphooxyethyl)thiazole <=> Diphosphate + Thiamin monophosphate (R03223, EC 2.5.1.3). Catalysed by thiamine-phosphate pyrophosphorylase: thiE; hydroxymethylpyrimidine kinase / phosphomethylpyrimidine kinase / thiamine-phosphate diphosphorylase: thiD.

Further reactions
Adenylyl-[sulfur-carrier protein] => Thiocarboxy-[sulfur-carrier protein]. [Enzyme]-S-sulfanylcysteine + Adenylyl-[sulfur-carrier protein] + Reduced acceptor <=> AMP + Thiocarboxy-[sulfur-carrier protein] + [Enzyme]-cysteine + Acceptor (R07461, EC 2.8.1.4). Catalysed by tRNA uracil 4-sulfurtransferase: I7X12_18230.
Thiamin diphosphate => Thiamin triphosphate. Thiamin diphosphate + ADP <=> Thiamin triphosphate + AMP (R11319, EC 2.7.4.3). Catalysed by adenylate kinase: I7X12_00700.

Modules complete in this genome
Thiamine biosynthesis, archaea, AIR (+ NAD+) => TMP/TPP (M00896)
